Organism: Oryza brachyantha
Source: MapMan bin assignment (PLAZA 5.0)

Genes assigned to this bin (1):
- OB08G24140

MapMan bin: Vesicle trafficking > Golgi-ER retrograde trafficking > vesicle tethering > COG tethering complex > component COG3
Identifier: 22.2.3.1.3
Parent bin: Vesicle trafficking > Golgi-ER retrograde trafficking > vesicle tethering > COG tethering complex
